# Solute transport > carrier-mediated transport > BART superfamily > AEC family > auxin efflux transporter (PIN)

Organism: Saccharum spontaneum
Source: MapMan bin assignment (PLAZA 5.0)

Genes assigned to this bin (35):
- Sspon.01G0022590-3D
- Sspon.02G0010870-1A
- Sspon.02G0010870-1P
- Sspon.02G0010870-2B
- Sspon.02G0010870-3C
- Sspon.02G0010870-4D
- Sspon.03G0000510-1A
- Sspon.03G0000510-2B
- Sspon.03G0010360-1A
- Sspon.03G0010360-2B
- Sspon.03G0010360-3C
- Sspon.03G0030270-1B
- Sspon.03G0030270-2C
- Sspon.03G0030270-3D
- Sspon.03G0040440-1C
- Sspon.04G0003600-1A
- Sspon.04G0003600-1P
- Sspon.04G0003600-2B
- Sspon.04G0003600-2P
- Sspon.04G0003600-3C
- Sspon.04G0003600-4D
- Sspon.04G0031360-1C
- Sspon.04G0031360-2D
- Sspon.05G0020310-1A
- Sspon.05G0020310-2B
- Sspon.05G0020310-3C
- Sspon.05G0020310-4D
- Sspon.06G0020000-1B
- Sspon.06G0020000-2D
- Sspon.08G0014070-1A
- Sspon.08G0014070-2B
- Sspon.08G0014070-3D
- Sspon.08G0019170-1B
- Sspon.08G0019170-2C
- Sspon.08G0019170-3D

Identifier: 24.2.5.2.1
Parent bin: Solute transport > carrier-mediated transport > BART superfamily > AEC family
